Glycogen biosynthesis in Granulicatella adiacens ATCC 49175

Class: Glycan biosynthesis. Proteins placed by automatic annotation (unreviewed entries).

Member: glucose-1-phosphate adenylyltransferase (EC 2.7.7.27). Genes: glgC (HMPREF0444_0520, C8NF25)
  alpha-D-glucose 1-phosphate + ATP + H(+) = ADP-alpha-D-glucose + diphosphate [RHEA:12120]
Member: starch synthase (EC 2.4.1.21). Genes: glgA (HMPREF0444_0524, C8NF29)
  [(1->4)-alpha-D-glucosyl](n) + ADP-alpha-D-glucose = [(1->4)-alpha-D-glucosyl](n+1) + ADP + H(+) [RHEA:18189]
Other members. Genes: glgB (HMPREF0444_0521, C8NF26)
